Nitrogen metabolism - Andreesenella acetica
KEGG pathway cace00910
Organism: Andreesenella acetica (Prokaryotes > Bacteria > Clostridia > Andreesenella)
Genes are placed on KEGG's reference pathway by orthology. The organism may not use every step.
Class: Metabolism > Energy metabolism

[Reactions]
* Nitrogen => Ammonia. 16 ATP + Nitrogen + 8 Reduced ferredoxin + 8 H+ + 16 H2O <=> 16 Orthophosphate + 16 ADP + 8 Oxidized ferredoxin + 2 Ammonia + Hydrogen (R05185, EC 1.18.6.1). Catalysed by nitrogenase molybdenum-iron protein alpha chain: nifD (CACET_c14000); nitrogenase iron protein NifH: nifH (CACET_c13970); nitrogenase molybdenum-iron protein beta chain: nifK1 (CACET_c14010).
* Nitrite => Ammonia. Ammonia + 2 H2O + 6 Ferricytochrome c <=> Nitrite + 6 Ferrocytochrome c + 6 H+ (R05712, EC 1.7.2.2). Catalysed by nitrite reductase (cytochrome c-552): nrfA1 (CACET_c22020), nrfA2 (CACET_c22150).
* Ammonia => L-Glutamine. ATP + L-Glutamate + Ammonia <=> ADP + Orthophosphate + L-Glutamine (R00253, EC 6.3.1.2). Catalysed by glutamine synthetase: glnA1 (CACET_c06570), glnA2 (CACET_c08050), glnA3 (CACET_c24140).
* L-Glutamate <=> Ammonia. L-Glutamate + NAD+ + H2O <=> 2-Oxoglutarate + Ammonia + NADH + H+ (R00243, EC 1.4.1.2). Catalysed by glutamate dehydrogenase: gluD (CACET_c03470).
* L-Glutamate <=> Ammonia. L-Glutamate + NADP+ + H2O <=> 2-Oxoglutarate + Ammonia + NADPH + H+ (R00248, EC 1.4.1.13, 1.4.1.4). Catalysed by glutamate dehydrogenase (NADP+): gdh (CACET_c38240); glutamate synthase (NADPH) large chain: CACET_c06820, gltA (CACET_c13790); glutamate synthase (NADPH) small chain: gltD (CACET_c00950), gltB (CACET_c13800).
* L-Glutamine => L-Glutamate. 2 L-Glutamate + NADP+ <=> L-Glutamine + 2-Oxoglutarate + NADPH + H+ (R00114, EC 1.4.1.13). Catalysed by glutamate synthase (NADPH) large chain: CACET_c06820, gltA; glutamate synthase (NADPH) small chain: gltD, gltB.
* CO2 => HCO3-. HCO3- + H+ <=> CO2 + H2O (R10092, EC 4.2.1.1). Catalysed by carbonic anhydrase: CACET_c11840, CACET_c30600; carbonic anhydrase: CACET_c17300.
* Hydroxylamine => Ammonia. Ammonia + NAD+ + H2O <=> Hydroxylamine + NADH + H+ (R00143, EC 1.7.99.1). Catalysed by hydroxylamine reductase: hcp1 (CACET_c06130), hcp2 (CACET_c09930), hcp3 (CACET_c35810).
* 2-Nitropropane => Nitrite. Ethylnitronate + Oxygen + Reduced FMN <=> Acetaldehyde + Nitrite + FMN + H2O (R00025, EC 1.13.12.16). Catalysed by nitronate monooxygenase: CACET_c16610.

[Modules complete in this genome]
* Nitrogen fixation, nitrogen => ammonia (M00175)
